MapMan bin: Protein homeostasis > ubiquitin-proteasome system > 26S proteasome > 20S core particle > beta-type components > component beta type-1
Species: Hordeum vulgare
Database: MapMan bin assignment (PLAZA 5.0)
Identifier: 19.2.5.1.2.1
Parent bin: Protein homeostasis > ubiquitin-proteasome system > 26S proteasome > 20S core particle > beta-type components

Genes assigned to this bin (2):
- Horvu_MOREX_1H01G586900
- Horvu_MOREX_7H01G084500
